N-acetylneuraminate metabolism in Turnix velox

Class: Amino-sugar metabolism. Proteins placed by automatic annotation (unreviewed entries).

Member: N-acylneuraminate cytidylyltransferase (EC 2.7.7.43). Genes: Cmas (TURVEL_R02704, A0A7L3LW69)
  an N-acylneuraminate + CTP = a CMP-N-acyl-beta-neuraminate + diphosphate [RHEA:11344]
